MapMan bin: cell > cycle;signalling > MAP kinases;protein > postranslational modification > kinase;protein > postranslational modification
Species: Chlamydomonas reinhardtii
Database: MapMan bin assignment (MapMan 3, JGI v5.5)
Parent bin: cell > cycle;signalling > MAP kinases;protein > postranslational modification > kinase;protein

Genes assigned to this bin (2):
- CHLRE_03g200200v5 (uncharacterized protein)
- CHLRE_17g709750v5 (uncharacterized protein)
